A KEGG organism pathway
Organism: Brucella canis ATCC 23365 (Prokaryotes > Bacteria > Alphaproteobacteria > Brucella)
Genes are placed on KEGG's reference pathway by orthology. The organism may not use every step.

Reactions
* di-trans,poly-cis-Undecaprenyl diphosphate => di-trans,poly-cis-Undecaprenyl phosphate. di-trans,poly-cis-Undecaprenyl diphosphate + H2O <=> di-trans,poly-cis-Undecaprenyl phosphate + Orthophosphate (R05627, EC 3.6.1.27). Catalysed by undecaprenyl-diphosphatase: BCAN_B1063.
* UDP-N-acetyl-D-glucosamine + di-trans,poly-cis-Undecaprenyl phosphate => N-Acetyl-alpha-D-glucosaminyl-diphospho-ditrans,octacis-undecaprenol. UDP-N-acetyl-D-glucosamine + di-trans,poly-cis-Undecaprenyl phosphate <=> N-Acetyl-alpha-D-glucosaminyl-diphospho-ditrans,octacis-undecaprenol + UMP (R12859, EC 2.7.8.33). Catalysed by UDP-GlcNAc:undecaprenyl-phosphate/decaprenyl-phosphate GlcNAc-1-phosphate transferase: mraY (BCAN_B0431).

The pathway described above: Teichoic acid biosynthesis - Brucella canis ATCC 23365
KEGG pathway bcs00552
Class: Metabolism > Glycan biosynthesis and metabolism
